Membrane Lipid Metabolism in Novosphingobium capsulatum NBRC 12533
Subsystem of EMBL GEMs Novosphingobium capsulatum NBRC 12533, a genome-scale metabolic model of Novosphingobium capsulatum NBRC 12533. It holds 56 reactions and 37 genes.
The model file names no subsystems; reactions are grouped by the subsystem or pathway that their identifiers have in BiGG, VMH, KEGG or MetaCyc, so a group may be only a fragment of its pathway.

1. Acyl-CoA dehydrogenase (butanoyl-CoA) (ACOAD1f), EC 1.3.99.3
   Butanoyl-CoA + FAD ⇌ Crotonoyl-CoA + FADH2  (cytosol)
   Genes: WP_062784115.1 or WP_062784412.1 or WP_062787496.1 or WP_062787499.1

2. 3-hydroxyacyl-CoA dehydratase (3-hydroxybutanoyl-CoA) (ECOAH1), EC 4.2.1.55
   (S)-3-Hydroxybutanoyl-CoA ⇌ Crotonoyl-CoA + H2O  (cytosol)
   Genes: WP_022674928.1 or WP_062783927.1 or WP_062784109.1 or WP_062786641.1 or WP_062787493.1 or WP_062787767.1 or WP_062788765.1

3. Acyl-CoA dehydrogenase (hexanoyl-CoA) (ACOAD2f), EC 1.3.99.3
   FAD + Hexanoyl-CoA (n-C6:0CoA) ⇌ FADH2 + Trans-Hex-2-enoyl-CoA  (cytosol)
   Genes: WP_062784115.1 or WP_062784412.1 or WP_062787496.1 or WP_062787499.1

4. 3-hydroxyacyl-CoA dehydratase (3-hydroxyhexanoyl-CoA) (ECOAH2), EC 4.2.1.74
   (S)-3-Hydroxyhexanoyl-CoA ⇌ H2O + Trans-Hex-2-enoyl-CoA  (cytosol)
   Genes: WP_022674928.1 or WP_062783927.1 or WP_062784109.1 or WP_062787493.1 or WP_062787767.1 or WP_062788765.1

5. Acyl-CoA dehydrogenase (octanoyl-CoA) (ACOAD3f), EC 1.3.99.3
   FAD + Octanoyl-CoA (n-C8:0CoA) ⇌ FADH2 + Trans-Oct-2-enoyl-CoA  (cytosol)
   Genes: WP_062784412.1 or WP_062787496.1 or WP_062787499.1

6. 3-hydroxyacyl-CoA dehydratase (3-hydroxyoctanoyl-CoA) (ECOAH3), EC 4.2.1.74
   (S)-3-Hydroxyoctanoyl-CoA ⇌ H2O + Trans-Oct-2-enoyl-CoA  (cytosol)
   Genes: WP_022674928.1 or WP_062783927.1 or WP_062784109.1 or WP_062787493.1 or WP_062787767.1 or WP_062788765.1

7. Acyl-CoA dehydrogenase (dodecanoyl-CoA) (ACOAD5f), EC 1.3.99.3
   Dodecanoyl-CoA (n-C12:0CoA) + FAD → Trans-Dodec-2-enoyl-CoA + FADH2  (cytosol)
   Genes: WP_062784412.1 or WP_062787496.1 or WP_062787499.1

8. 3-hydroxyacyl-CoA dehydratase (3-hydroxydodecanoyl-CoA) (ECOAH5), EC 4.2.1.74
   (S)-3-Hydroxydodecanoyl-CoA ⇌ Trans-Dodec-2-enoyl-CoA + H2O  (cytosol)
   Genes: WP_022674928.1 or WP_062783927.1 or WP_062784109.1 or WP_062787493.1 or WP_062787767.1 or WP_062788765.1

9. Acyl-CoA dehydrogenase (tetradecanoyl-CoA) (ACOAD6f), EC 1.3.99.3
   FAD + Tetradecanoyl-CoA (n-C14:0CoA) ⇌ FADH2 + Trans-Tetradec-2-enoyl-CoA  (cytosol)
   Genes: WP_062784412.1 or WP_062787496.1 or WP_062787499.1

10. 3-cis-2-trans-enoyl-CoA isomerase (CTECOAI6), EC 5.3.3.8
   Tetradecenoyl-CoA (n-C14:1CoA) ⇌ Trans-Tetradec-2-enoyl-CoA  (cytosol)
   Genes: WP_062783927.1 or WP_062784109.1 or WP_062787493.1 or WP_062787767.1 or WP_062788549.1 or WP_062788765.1

11. 3-hydroxyacyl-CoA dehydratase (3-hydroxytetradecanoyl-CoA) (ECOAH6), EC 4.2.1.74
   (S)-3-Hydroxytetradecanoyl-CoA ⇌ H2O + Trans-Tetradec-2-enoyl-CoA  (cytosol)
   Genes: WP_022674928.1 or WP_062783927.1 or WP_062784109.1 or WP_062787493.1 or WP_062787767.1 or WP_062788765.1

12. Acyl-CoA dehydrogenase (octadecanoyl-CoA) (ACOAD8f)
   FAD + Stearoyl-CoA (n-C18:0CoA) ⇌ FADH2 + Trans-Octadec-2-enoyl-CoA  (cytosol)
   Genes: WP_062784412.1 or WP_062787496.1 or WP_062787499.1

13. 3-cis-2-trans-enoyl-CoA isomerase (CTECOAI8), EC 5.3.3.8
   Octadecenoyl-CoA (n-C18:1CoA) ⇌ Trans-Octadec-2-enoyl-CoA  (cytosol)
   Genes: WP_062783927.1 or WP_062784109.1 or WP_062787493.1 or WP_062787767.1 or WP_062788549.1 or WP_062788765.1

14. 3-hydroxyacyl-CoA dehydratase (3-hydroxyoctadecanoyl-CoA) (ECOAH8), EC 4.2.1.134
   (S)-3-Hydroxyoctadecanoyl-CoA ⇌ H2O + Trans-Octadec-2-enoyl-CoA  (cytosol)
   Genes: WP_062783927.1 or WP_062784109.1 or WP_062787493.1 or WP_062787767.1 or WP_062788765.1

15. 3-cis-2-trans-enoyl-CoA isomerase (CTECOAI7), EC 5.3.3.8
   Hexadecenoyl-CoA (n-C16:1CoA) ⇌ Trans-Hexadec-2-enoyl-CoA  (cytosol)
   Genes: WP_062783927.1 or WP_062784109.1 or WP_062787493.1 or WP_062787767.1 or WP_062788549.1 or WP_062788765.1

16. Acyl-CoA dehydrogenase (hexadecanoyl-CoA) (ACOAD7f), EC 1.3.99.3
   FAD + Palmitoyl-CoA (n-C16:0CoA) ⇌ FADH2 + Trans-Hexadec-2-enoyl-CoA  (cytosol)
   Genes: WP_062784412.1 or WP_062787496.1 or WP_062787499.1

17. 3-hydroxyacyl-CoA dehydratase (3-hydroxyhexadecanoyl-CoA) (ECOAH7), EC 4.2.1.74
   (S)-3-Hydroxyhexadecanoyl-CoA ⇌ H2O + Trans-Hexadec-2-enoyl-CoA  (cytosol)
   Genes: WP_022674928.1 or WP_062783927.1 or WP_062784109.1 or WP_062787493.1 or WP_062787767.1 or WP_062788765.1

18. Acetyl-CoA C-acetyltransferase (ACACT1r), EC 2.3.1.9
   2 Acetyl-CoA ⇌ Acetoacetyl-CoA + CoA  (cytosol)
   Genes: WP_062783903.1 or WP_062783906.1 or WP_062784067.1 or WP_062786570.1 or WP_062786770.1 or WP_062786832.1

19. 3-hydroxyacyl-CoA dehydrogenase (acetoacetyl-CoA) (HACD1), EC 1.1.1.35
   Acetoacetyl-CoA + H+ + NADH ⇌ (S)-3-Hydroxybutanoyl-CoA + NAD+  (cytosol)
   Genes: WP_062783745.1 or WP_062784164.1

20. 3-hydroxyacyl-CoA dehydrogenase (acetoacetyl-CoA) (HACD1i), EC 1.1.1.35
   (S)-3-Hydroxybutanoyl-CoA + NAD+ → Acetoacetyl-CoA + H+ + NADH  (cytosol)
   Genes: WP_022678332.1 or WP_062786641.1 or WP_062788549.1

21. 3-ketoacyl-CoA thiolase (KAT1), EC 2.3.1.9
   Acetoacetyl-CoA + CoA → 2 Acetyl-CoA  (cytosol)
   Genes: WP_062782110.1 or WP_062783903.1

22. Acetyl-CoA C-acyltransferase (butanoyl-CoA) (r) (ACACT2r), EC 2.3.1.9
   Acetyl-CoA + Butanoyl-CoA ⇌ 3-Oxohexanoyl-CoA + CoA  (cytosol)
   Genes: WP_062783903.1 or WP_062783906.1 or WP_062784758.1 or WP_062786570.1

23. 3-hydroxyacyl-CoA dehydrogenase (3-oxohexanoyl-CoA) (HACD2), EC 1.1.1.35
   3-Oxohexanoyl-CoA + H+ + NADH ⇌ (S)-3-Hydroxyhexanoyl-CoA + NAD+  (cytosol)
   Genes: WP_062783745.1 or WP_062784164.1 or WP_062784414.1

24. 3-hydroxyacyl-CoA dehydrogenase (3-oxohexanoyl-CoA) (HACD2i), EC 1.1.1.35
   (S)-3-Hydroxyhexanoyl-CoA + NAD+ → 3-Oxohexanoyl-CoA + H+ + NADH  (cytosol)
   Genes: WP_022678332.1 or WP_062788549.1

25. Acetyl-CoA C-acyltransferase (hexanoyl-CoA) (r) (ACACT3r), EC 2.3.1.9
   Acetyl-CoA + Hexanoyl-CoA (n-C6:0CoA) ⇌ 3-Oxooctanoyl-CoA + CoA  (cytosol)
   Genes: WP_062783903.1 or WP_062783906.1 or WP_062784758.1 or WP_062786570.1

26. 3-hydroxyacyl-CoA dehydrogenase (3-oxooctanoyl-CoA) (HACD3), EC 1.1.1.35
   3-Oxooctanoyl-CoA + H+ + NADH ⇌ (S)-3-Hydroxyoctanoyl-CoA + NAD+  (cytosol)
   Genes: WP_062783745.1 or WP_062784164.1 or WP_062784414.1

27. 3-hydroxyacyl-CoA dehydrogenase (3-oxooctanoyl-CoA) (HACD3i), EC 1.1.1.35
   (S)-3-Hydroxyoctanoyl-CoA + NAD+ → 3-Oxooctanoyl-CoA + H+ + NADH  (cytosol)
   Genes: WP_022678332.1 or WP_062788549.1

28. Acetyl-CoA C-acyltransferase (octanoyl-CoA) (r) (ACACT4r), EC 2.3.1.9
   Acetyl-CoA + Octanoyl-CoA (n-C8:0CoA) ⇌ 3-Oxodecanoyl-CoA + CoA  (cytosol)
   Genes: WP_062783903.1 or WP_062783906.1 or WP_062784758.1 or WP_062786570.1

29. 3-hydroxyacyl-CoA dehydrogenase (3-oxodecanoyl-CoA) (HACD4), EC 1.1.1.35
   3-Oxodecanoyl-CoA + H+ + NADH ⇌ (S)-3-Hydroxydecanoyl-CoA + NAD+  (cytosol)
   Genes: WP_062783745.1 or WP_062784164.1 or WP_062784414.1

30. 3-hydroxyacyl-CoA dehydratase (3-hydroxydecanoyl-CoA) (ECOAH4), EC 4.2.1.74
   (S)-3-Hydroxydecanoyl-CoA ⇌ Trans-Dec-2-enoyl-CoA + H2O  (cytosol)
   Genes: WP_022674928.1 or WP_062783927.1 or WP_062784109.1 or WP_062787493.1 or WP_062787767.1 or WP_062788765.1

31. Acyl-CoA dehydrogenase (decanoyl-CoA) (ACOAD4f), EC 1.3.99.3
   Decanoyl-CoA (n-C10:0CoA) + FAD ⇌ Trans-Dec-2-enoyl-CoA + FADH2  (cytosol)
   Genes: WP_062784412.1 or WP_062787496.1 or WP_062787499.1

32. 3-hydroxyacyl-CoA dehydrogenase (3-oxodecanoyl-CoA) (HACD4i), EC 1.1.1.35
   (S)-3-Hydroxydecanoyl-CoA + NAD+ → 3-Oxodecanoyl-CoA + H+ + NADH  (cytosol)
   Genes: WP_022678332.1 or WP_062788549.1

33. Acetyl-CoA C-acyltransferase (dodecanoyl-CoA) (r) (ACACT6r), EC 2.3.1.9
   Acetyl-CoA + Dodecanoyl-CoA (n-C12:0CoA) ⇌ 3-Oxotetradecanoyl-CoA + CoA  (cytosol)
   Genes: WP_062783903.1 or WP_062783906.1 or WP_062786570.1

34. 3-hydroxyacyl-CoA dehydrogenase (3-oxotetradecanoyl-CoA) (HACD6), EC 1.1.1.35
   3-Oxotetradecanoyl-CoA + H+ + NADH ⇌ (S)-3-Hydroxytetradecanoyl-CoA + NAD+  (cytosol)
   Genes: WP_062783745.1 or WP_062784164.1 or WP_062784414.1

35. 3-hydroxyacyl-CoA dehydrogenase (3-oxotetradecanoyl-CoA) (HACD6i), EC 1.1.1.35
   (S)-3-Hydroxytetradecanoyl-CoA + NAD+ → 3-Oxotetradecanoyl-CoA + H+ + NADH  (cytosol)
   Genes: WP_022678332.1 or WP_062788549.1

36. Acetyl-CoA C-acyltransferase (tetradecanoyl-CoA) (r) (ACACT7r), EC 2.3.1.9
   Acetyl-CoA + Tetradecanoyl-CoA (n-C14:0CoA) ⇌ 3-Oxohexadecanoyl-CoA + CoA  (cytosol)
   Genes: WP_062783903.1 or WP_062783906.1 or WP_062784758.1 or WP_062786570.1

37. 3-hydroxyacyl-CoA dehydrogenase (3-oxohexadecanoyl-CoA) (HACD7), EC 1.1.1.35
   3-Oxohexadecanoyl-CoA + H+ + NADH ⇌ (S)-3-Hydroxyhexadecanoyl-CoA + NAD+  (cytosol)
   Genes: WP_062783745.1 or WP_062784164.1 or WP_062784414.1

38. 3-hydroxyacyl-CoA dehydrogenase (3-oxohexadecanoyl-CoA) (HACD7i), EC 1.1.1.35
   (S)-3-Hydroxyhexadecanoyl-CoA + NAD+ → 3-Oxohexadecanoyl-CoA + H+ + NADH  (cytosol)
   Genes: WP_022678332.1 or WP_062788549.1

39. Acetyl-CoA acyltransferase (hexadecanoyl-CoA), (r) (ACACT8r)
   3-Oxooctadecanoyl-CoA + CoA ⇌ Acetyl-CoA + Palmitoyl-CoA (n-C16:0CoA)  (cytosol)
   Genes: WP_062783903.1 or WP_062783906.1 or WP_062786570.1

40. Acetyl-CoA carboxylase (ACCOAC), EC 6.4.1.2
   Acetyl-CoA + ATP + Bicarbonate → ADP + H+ + Malonyl-CoA + Phosphate  (cytosol)
   Genes: WP_022678267.1 and WP_054130953.1 and WP_062781762.1 and WP_062782343.1

41. Malonyl-CoA-ACP transacylase (MCOATA), EC 2.3.1.86
   Acyl carrier protein + Malonyl-CoA ⇌ CoA + Malonyl-[acyl-carrier protein]  (cytosol)
   Genes: WP_054130486.1

42. Fatty acid biosynthesis (n-C12:0) (C120SN)
   Acetoacetyl-ACP + 14 H+ + 4 Malonyl-[acyl-carrier protein] + 10 NADPH → 4 Acyl carrier protein + 4 CO2 + Dodecanoyl-ACP (n-C12:0ACP) + 5 H2O + 10 NADP+  (cytosol)
   Genes: WP_022675711.1 and WP_022676699.1 and WP_022677315.1 and WP_062785496.1

43. Acetyl-CoA ACP transacylase (ACOATA), EC 2.3.1.86
   Acyl carrier protein + Acetyl-CoA ⇌ Acetyl-ACP + CoA  (cytosol)
   Genes: WP_022675711.1 or WP_062781954.1 or WP_062786317.1 or (WP_028657713.1 and WP_062781954.1)

44. Beta-ketoacyl-ACP synthase (KAS14), EC 2.3.1.86
   Acetyl-ACP + H+ + Malonyl-[acyl-carrier protein] → Acyl carrier protein + Acetoacetyl-ACP + CO2  (cytosol)
   Genes: WP_022675711.1 or WP_062781954.1

45. Fatty acid biosynthesis (n-C14:0) (C140SN)
   Acetoacetyl-ACP + 17 H+ + 5 Malonyl-[acyl-carrier protein] + 12 NADPH → 5 Acyl carrier protein + 5 CO2 + 6 H2O + Myristoyl-ACP (n-C14:0ACP) + 12 NADP+  (cytosol)
   Genes: WP_022675711.1 and WP_022676699.1 and WP_022677315.1 and WP_062785496.1

46. Fatty acid biosynthesis (n-C16:0) (C160SN)
   Acetoacetyl-ACP + 20 H+ + 6 Malonyl-[acyl-carrier protein] + 14 NADPH → 6 Acyl carrier protein + 6 CO2 + 7 H2O + 14 NADP+ + Palmitoyl-ACP (n-C16:0ACP)  (cytosol)
   Genes: WP_022675711.1 and WP_022676699.1 and WP_022677315.1 and WP_062785496.1

47. 3-hydroxy-myristoyl-ACP synthesis (KAS16)
   Dodecanoyl-ACP (n-C12:0ACP) + 2 H+ + Malonyl-[acyl-carrier protein] + NADPH → (R)-3-Hydroxytetradecanoyl-[acyl-carrier protein] + Acyl carrier protein + CO2 + NADP+  (cytosol)
   Genes: WP_022675711.1 and WP_062785496.1

48. Beta-ketoacyl-ACP synthase (2) (KAS15), EC 2.3.1.180
   Acetyl-CoA + H+ + Malonyl-[acyl-carrier protein] → Acetoacetyl-ACP + CO2 + CoA  (cytosol)
   Genes: WP_022675711.1 or WP_062781954.1 or WP_062786317.1

49. Malonyl-ACP decarboxylase (MACPD), EC 4.1.1.87
   H+ + Malonyl-[acyl-carrier protein] → Acetyl-ACP + CO2  (cytosol)
   Genes: WP_022675711.1 or WP_062781954.1

50. Acetyl-CoA C-acyltransferase (decanoyl-CoA) (r) (ACACT5r), EC 2.3.1.9
   3-Oxododecanoyl-CoA + CoA → Acetyl-CoA + Decanoyl-CoA (n-C10:0CoA)  (cytosol)
   Genes: WP_062783903.1 or WP_062783906.1 or WP_062786570.1

51. CDP-Diacylglycerol pyrophostatase (Ecoli) (CDAPPA_EC)
   H2O + 0.02 CDPdiacylglycerol (E coli) → CMP + 2 H+ + 0.02 Phosphatidate (E.coli)  (cytosol)

52. CDP-Diacylglycerol synthetase (Ecoli) (DASYN_EC)
   CTP + H+ + 0.02 Phosphatidate (E.coli) ⇌ Diphosphate + 0.02 CDPdiacylglycerol (E coli)  (cytosol)
   Genes: WP_084390912.1

53. 3-hydroxyacyl-CoA dehydrogenase (3-oxododecanoyl-CoA) (HACD5), EC 1.1.1.35
   3-Oxododecanoyl-CoA + H+ + NADH ⇌ (S)-3-Hydroxydodecanoyl-CoA + NAD+  (cytosol)
   Genes: WP_062783745.1 or WP_062784164.1 or WP_062784414.1

54. 3-hydroxyacyl-CoA dehydrogenase (3-oxododecanoyl-CoA) (HACD5i), EC 1.1.1.35
   (S)-3-Hydroxydodecanoyl-CoA + NAD+ → 3-Oxododecanoyl-CoA + H+ + NADH  (cytosol)
   Genes: WP_022678332.1 or WP_062788549.1

55. 3-hydroxyacyl-CoA dehydrogenase (3-oxooctadecanoyl-CoA), peroxisomal (HACD8), EC 1.1.1.35
   3-Oxooctadecanoyl-CoA + H+ + NADH ⇌ (S)-3-Hydroxyoctadecanoyl-CoA + NAD+  (cytosol)
   Genes: WP_062783745.1 or WP_062784164.1

56. 3-hydroxyacyl-CoA dehydrogenase (3-oxooctadecanoyl-CoA) (HACD8i), EC 1.1.1.35
   (S)-3-Hydroxyoctadecanoyl-CoA + NAD+ → 3-Oxooctadecanoyl-CoA + H+ + NADH  (cytosol)
   Genes: WP_062788549.1

Genes: WP_062783903.1, WP_062783906.1, WP_062784067.1, WP_062786570.1, WP_062786770.1, WP_062786832.1, WP_062784758.1, WP_022678267.1, WP_054130953.1, WP_062781762.1, WP_062782343.1, WP_062784115.1, WP_062784412.1, WP_062787496.1, WP_062787499.1, WP_022675711.1, WP_062781954.1, WP_062786317.1, WP_028657713.1, WP_022676699.1, WP_022677315.1, WP_062785496.1, WP_062783927.1, WP_062784109.1, WP_062787493.1, WP_062787767.1, WP_062788549.1, WP_062788765.1, WP_084390912.1, WP_022674928.1, WP_062786641.1, WP_062783745.1, WP_062784164.1, WP_022678332.1, WP_062784414.1, WP_062782110.1, WP_054130486.1